Phytohormone action > cytokinin > transport > cytokinin transporter (ABCG14)
Aquilegia oxysepala, MapMan bin assignment (PLAZA 5.0)

Identifier: 11.4.4.1
Parent bin: Phytohormone action > cytokinin > transport

Genes assigned to this bin (1):
- Aqoxy3G03858
